Organism: Actinophytocola xinjiangensis. Proteins placed by automatic annotation (unreviewed entries).

Sub-pathway: 1-deoxy-D-xylulose 5-phosphate from D-glyceraldehyde 3-phosphate and pyruvate
Step 1 of 1: 1-deoxy-D-xylulose-5-phosphate synthase (EC 2.2.1.7). Genes: dxs (BLA60_11355, A0A7Z0WND9), dxs (BLA60_05295, A0A7Z0WQN2)
  D-glyceraldehyde 3-phosphate + pyruvate + H(+) = 1-deoxy-D-xylulose 5-phosphate + CO2 [RHEA:12605]

Pathway: 1-deoxy-D-xylulose 5-phosphate biosynthesis (metabolic intermediate biosynthesis) in Actinophytocola xinjiangensis.
